Citric acid cycle in Clostridiales incertae sedis nov ERR1022334
Subsystem of AGORA2 Clostridiales incertae sedis nov ERR1022334, a genome-scale metabolic model of Clostridiales incertae sedis nov ERR1022334, version 2.01. It holds 8 reactions and 5 genes.

1. aconitase (half-reaction A, Citrate hydro-lyase), EC 4.2.1.3
   Citrate ⇌ cis-Aconitate + H2O  (cytosol)
   Genes: Clostridiales_incertae_sedis_nov_ERR1022334.RAST.CDS.126

2. aconitase (half-reaction B, Isocitrate hydro-lyase), EC 4.2.1.3
   cis-Aconitate + H2O ⇌ Isocitrate  (cytosol)
   Genes: Clostridiales_incertae_sedis_nov_ERR1022334.RAST.CDS.126

3. fumarate reductase, EC 1.3.99.1
   Fumarate + Menaquinol 8 → Menaquinone 8 + Succinate  (cytosol)

4. fumarate reductase, EC 1.3.99.1
   2-Demethylmenaquinol 8 + Fumarate → 2-Demethylmenaquinone 8 + Succinate  (cytosol)

5. fumarate reductase, EC 1.3.99.1
   Fumarate + Ubiquinol-8 → Ubiquinone-8 + Succinate  (cytosol)

6. Fumarase, EC 4.2.1.2
   Fumarate + H2O ⇌ L-malate  (cytosol)
   Genes: Clostridiales_incertae_sedis_nov_ERR1022334.RAST.CDS.2152 or Clostridiales_incertae_sedis_nov_ERR1022334.RAST.CDS.2153

7. Oxaloacetate synthase, reversible, EC 2.3.3.1, 2.3.3.3, 4.1.3.7
   Citrate + CoA + H+ ⇌ Acetyl-CoA + H2O + Oxaloacetate  (cytosol)
   Genes: Clostridiales_incertae_sedis_nov_ERR1022334.RAST.CDS.756

8. pyruvate carboxylase, EC 6.4.1.1
   ATP + Bicarbonate + Pyruvate → ADP + H+ + Oxaloacetate + phosphate  (cytosol)
   Genes: Clostridiales_incertae_sedis_nov_ERR1022334.RAST.CDS.1765

Genes: Clostridiales_incertae_sedis_nov_ERR1022334.RAST.CDS.126, Clostridiales_incertae_sedis_nov_ERR1022334.RAST.CDS.2152, Clostridiales_incertae_sedis_nov_ERR1022334.RAST.CDS.2153, Clostridiales_incertae_sedis_nov_ERR1022334.RAST.CDS.756, Clostridiales_incertae_sedis_nov_ERR1022334.RAST.CDS.1765